Organism: Rattus norvegicus (translated from human by orthology)

Regulation collected from pathway and interaction resources:
1. A0A0G2JSI8 regulates transcription of [this gene product] [HTRIdb; PMID 20610535]
2. Foxp3 regulates transcription of [this gene product] [HTRIdb; PMID 20554955]

Target: Dnajc13
Identifier: A0A8I6AFJ7